Tetrapyrrole biosynthesis I

Organism: Arabidopsis lyrata
Source: Plant Reactome R-ALY-4827054; GO: tetrapyrrole biosynthetic process (GO:0033014)

Inferred computationally, by protein orthology, from the curated rice pathway; names of forms and residue numbers follow that pathway's proteins.

Parent pathway: Cofactor biosyntheses

Steps in order:

(1) glutamate-1-semialdehyde 2,1-aminomutase
Inputs: glutamate-1-semialdehyde
Outputs: 5-amino-levulinate
Location: plastid stroma
Catalysed by: Homologues of glutamate-1-semialdehyde 2,1-aminomutase (LOC_OS08G41990.1), glutamate-1-semialdehyde 2,1-aminomutase activity (EC 5.4.3.8)
Where:
  glutamate-1-semialdehyde = (S)-4-amino-5-oxopentanoic acid
  5-amino-levulinate = 5-ammoniolevulinate
  Homologues of glutamate-1-semialdehyde 2,1-aminomutase (LOC_OS08G41990.1) = any of GSA2, LOC9300931
Next: step 2

(2) porphobilinogen synthase
Inputs: 2 5-amino-levulinate
Outputs: PBG + 2 H2O
Location: plastid stroma
Catalysed by: Homologues of porphobilinogen synthase (LOC_OS06G49110.1), porphobilinogen synthase activity (EC 4.2.1.24)
Where:
  PBG = porphobilinogen(1-)
  Homologues of porphobilinogen synthase (LOC_OS06G49110.1) = any of LOC9330048, LOC9324795
Next: step 3

(3) hydroxymethylbilane synthase
Inputs: 4 PBG + H2O
Outputs: 4 NH3 + HMBL
Location: plastid stroma
Catalysed by: LOC9307385, hydroxymethylbilane synthase activity (EC 2.5.1.61)
Where:
  HMBL = preuroporphyrinogen(8-)
Next: step 4

(4) uroporphyrinogen-III synthase
Inputs: HMBL
Outputs: H2O + uroporphyrinogen-III
Location: plastid stroma
Catalysed by: LOC9316874, uroporphyrinogen-III synthase activity (EC 4.2.1.75)

Members (6): GSA2, LOC9300931, LOC9307385, LOC9316874, LOC9324795, LOC9330048